Organism: Halococcus dombrowskii H4, genome GCF_022870485.1 (Euryarchaeota); 2 of 2 orthologous groups of one pathway present.

- AdhE, Succinate-semialdehyde dehydrogenase (COG1012; EC 1.2.1.16): MUK72_RS07355 (WP_244698151.1, 476 aa), MUK72_RS08750 (WP_244699032.1, 519 aa), MUK72_RS10350 (WP_244699911.1, 510 aa), MUK72_RS10365 (WP_244699931.1, 521 aa), MUK72_RS10975 (WP_244700387.1, 453 aa), MUK72_RS11595 (WP_244700793.1, 505 aa), MUK72_RS12455 (WP_244701308.1, 487 aa), MUK72_RS14820 (WP_244705865.1, 487 aa), MUK72_RS16620 (WP_244706345.1, 490 aa)
- PutA, Proline dehydrogenase (COG0506; EC 1.5.5.2): MUK72_RS04830 (WP_244704421.1, 277 aa)

Pathway or system: Proline degradation.
